Pentose phosphate pathway in Rhizophagus irregularis DAOM 197198w

Class: Carbohydrate degradation. Proteins placed by automatic annotation (unreviewed entries).

Sub-pathway: D-ribose 5-phosphate from D-ribulose 5-phosphate (non-oxidative stage)
Step 1 of 1: ribose-5-phosphate isomerase (EC 5.3.1.6). Genes: RirG_049930 (A0A015K4N8)
  aldehydo-D-ribose 5-phosphate = D-ribulose 5-phosphate [RHEA:14657]

Sub-pathway: D-glyceraldehyde 3-phosphate and beta-D-fructose 6-phosphate from D-ribose 5-phosphate and D-xylulose 5-phosphate (non-oxidative stage)
Step 2 of 3: transaldolase (EC 2.2.1.2). Genes: RirG_174610 (A0A015K0W7)
  D-sedoheptulose 7-phosphate + D-glyceraldehyde 3-phosphate = D-erythrose 4-phosphate + beta-D-fructose 6-phosphate [RHEA:17053]

Sub-pathway: D-ribulose 5-phosphate from D-glucose 6-phosphate (oxidative stage)
Step 1 of 3: glucose-6-phosphate dehydrogenase (NADP(+)) (EC 1.1.1.49); glucose-6-phosphate dehydrogenase [NAD(P)(+)] (EC 1.1.1.363). Genes: RirG_129610 (A0A015J8D0)
  D-glucose 6-phosphate + NADP(+) = 6-phospho-D-glucono-1,5-lactone + NADPH + H(+) [RHEA:15841]
Step 2 of 3: 6-phosphogluconolactonase (EC 3.1.1.31). Genes: RirG_086760 (A0A015LD82)
  6-phospho-D-glucono-1,5-lactone + H2O = 6-phospho-D-gluconate + H(+) [RHEA:12556]
Step 3 of 3: phosphogluconate dehydrogenase (NADP(+)-dependent, decarboxylating) (EC 1.1.1.44). Genes: RirG_258400 (A0A015I485)
  6-phospho-D-gluconate + NADP(+) = D-ribulose 5-phosphate + CO2 + NADPH [RHEA:10116]

Sub-pathway: D-xylulose 5-phosphate from D-ribulose 5-phosphate (non-oxidative stage)
Step 1 of 1: ribulose-phosphate 3-epimerase (EC 5.1.3.1). Genes: RirG_225100 (A0A015LL07)
  D-ribulose 5-phosphate = D-xylulose 5-phosphate [RHEA:13677]
